Organism: Giardia lamblia ATCC 50803. Proteins placed by automatic annotation (unreviewed entries).

Sub-pathway: D-glyceraldehyde 3-phosphate and acetaldehyde from 2-deoxy-alpha-D-ribose 1-phosphate
Step 2 of 2: deoxyribose-phosphate aldolase (EC 4.1.2.4). Genes: GL50803_0015127 (E2RTX0)
  2-deoxy-D-ribose 5-phosphate = D-glyceraldehyde 3-phosphate + acetaldehyde [RHEA:12821]

Pathway: 2-deoxy-D-ribose 1-phosphate degradation (carbohydrate degradation) in Giardia lamblia ATCC 50803.
